Protein lipoylation via exogenous pathway in Trabulsiella odontotermitis

Class: Protein modification. Proteins placed by automatic annotation (unreviewed entries).

Sub-pathway: protein N(6)-(lipoyl)lysine from lipoate
Step 1 of 2: lipoate--protein ligase (EC 6.3.1.20). Genes: lplA (GM31_11795, A0A0L0GGQ1)
  L-lysyl-[lipoyl-carrier protein] + (R)-lipoate + ATP = N(6)-[(R)-lipoyl]-L-lysyl-[lipoyl-carrier protein] + AMP + diphosphate + H(+) [RHEA:49288]
